CTP biosynthesis via de novo pathway in Rhodocyclus tenuis

Class: Pyrimidine metabolism. Proteins placed by automatic annotation (unreviewed entries).

Sub-pathway: UDP from UMP (UMPK route)
Step 1 of 1: UMP kinase (EC 2.7.4.22). Genes: pyrH (GGD90_001431, A0A840G582)
  UMP + ATP = UDP + ADP [RHEA:24400]

Sub-pathway: CTP from UDP
Step 2 of 2: CTP synthase (glutamine hydrolyzing) (EC 6.3.4.2). Genes: pyrG (GGD90_001484, A0A840G8U3)
  UTP + L-glutamine + ATP + H2O = CTP + L-glutamate + ADP + phosphate + 2 H(+) [RHEA:26426]
  UTP + NH4(+) + ATP = CTP + ADP + phosphate + 2 H(+) [RHEA:16597]
  L-glutamine + H2O = L-glutamate + NH4(+) [RHEA:15889]
